A KEGG organism pathway
Organism: Paenibacillus thiaminolyticus (Prokaryotes > Bacteria > Bacilli > Paenibacillus)
The steps and any description are KEGG's general ones. This genome's genes are matched to them by orthology.
Only part of this genome's gene assignments is listed here.

Reactions:
- Daidzin => Daidzein. Daidzin + H2O <=> Daidzein + beta-D-Glucose (R13051, EC 3.2.1.21). Catalysed by beta-glucosidase: NDS46_01575, NDS46_03915, NDS46_13885, NDS46_13890, NDS46_25280.
- Genistin => Genistein. Genistin + H2O <=> Genistein + beta-D-Glucose (R13052, EC 3.2.1.21). Catalysed by beta-glucosidase: NDS46_01575, NDS46_03915, NDS46_13885, NDS46_13890, NDS46_25280.
- Isoquercitrin => Quercetin. Isoquercitrin + H2O <=> Quercetin + beta-D-Glucose (R13065, EC 3.2.1.21). Catalysed by beta-glucosidase: NDS46_01575, NDS46_03915, NDS46_13885, NDS46_13890, NDS46_25280.
- Naringenin 7-O-beta-D-glucoside => Naringenin. Naringenin 7-O-beta-D-glucoside + H2O <=> Naringenin + beta-D-Glucose (R13081, EC 3.2.1.21). Catalysed by beta-glucosidase: NDS46_01575, NDS46_03915, NDS46_13885, NDS46_13890, NDS46_25280.

Name of this pathway: Degradation of flavonoids - Paenibacillus thiaminolyticus
KEGG pathway pthi00946
Class: Metabolism > Biosynthesis of other secondary metabolites
